UDP-alpha-D-xylose biosynthesis in Oncorhynchus mykiss

Class: Nucleotide-sugar biosynthesis. Proteins placed by automatic annotation (unreviewed entries).

Sub-pathway: UDP-alpha-D-xylose from UDP-alpha-D-glucuronate
Step 1 of 1: UDP-glucuronate decarboxylase (EC 4.1.1.35). Genes: uxs1 (A0A8C7NWQ6)
  UDP-alpha-D-glucuronate + H(+) = UDP-alpha-D-xylose + CO2 [RHEA:23916]

Not placed at a step:
Other members. Genes: uxs1 (A0A8C7NXZ9)
